Pathway: Biosynthesis of siderophore group nonribosomal peptides - Luteipulveratus mongoliensis
KEGG pathway lmoi01053
Organism: Luteipulveratus mongoliensis (Prokaryotes > Bacteria > Actinomycetota > Luteipulveratus)
Projected from a reference pathway through KEGG orthologs, so not all of it need apply to this organism.
Class: Metabolism > Metabolism of terpenoids and polyketides

[Reactions]
* Chorismate <=> Isochorismate (R01717, EC 5.4.4.2). Catalysed by menaquinone-specific isochorismate synthase: VV02_22160.
